(R)-mevalonate biosynthesis in Natranaeroarchaeum sulfidigenes

Class: Metabolic intermediate biosynthesis. Proteins placed by automatic annotation (unreviewed entries).

Sub-pathway: (R)-mevalonate from acetyl-CoA
Step 3 of 3: hydroxymethylglutaryl-CoA reductase (NADPH) (EC 1.1.1.34). Genes: hmg1 (AArcS_3008, A0A897N0L2)
  (R)-mevalonate + 2 NADP(+) + CoA = (3S)-3-hydroxy-3-methylglutaryl-CoA + 2 NADPH + 2 H(+) [RHEA:15989]
